One subsystem of EMBL GEMs Reichenbachiella agariperforans DSM 26134, a genome-scale metabolic model of Reichenbachiella agariperforans DSM 26134: 3 reactions and 3 genes.
The model file names no subsystems; reactions are grouped by the subsystem or pathway that their identifiers have in BiGG, VMH, KEGG or MetaCyc, so a group may be only a fragment of its pathway.

1. Adenosine 5'-phosphosulfate reductase;, EC 1.8.4.10
   Adenosine 5'-phosphosulfate + Reduced thioredoxin -> AMP + 2 H+ + Sulfite + Oxidized thioredoxin  (cytosol)
   Genes: WP_073123822.1

2. Sulfite reductase (NADPH2), EC 1.8.1.2
   5 H+ + 3 NADPH + Sulfite -> 3 H2O + Hydrogen sulfide + 3 NADP+  (cytosol)
   Genes: WP_073122993.1 and WP_073123649.1

3. Thiosulfate Reductase, EC 2.8.1.3
   2 Reduced glutathione + Thiosulfate <-> Oxidized glutathione + Hydrogen sulfide + Sulfite  (cytosol)

Subsystem: Sulfur metabolism